A KEGG organism pathway
Organism: Paenibacillus algicola (Prokaryotes > Bacteria > Bacilli > Paenibacillus)
Genes are placed on KEGG's reference pathway by orthology. The organism may not use every step.

[Genes]
E6C60_1969: DNA mismatch repair protein MutS [K03555]
E6C60_1933: putative recombination and DNA strand exchange inhibitor protein [K07456]
E6C60_3185: MutS2 family protein [K07456]
E6C60_1970: DNA mismatch repair protein MutL [K03572]
E6C60_0431: UvrD/REP helicase [K03657; EC 5.6.2.4]
E6C60_0745: ATP-dependent DNA helicase UvrD [K03657; EC 5.6.2.4]
E6C60_1307: UvrD/REP helicase [K03657; EC 5.6.2.4]
E6C60_2629: UvrD/REP helicase [K03657; EC 5.6.2.4]
E6C60_3662: UvrD/REP helicase [K03657; EC 5.6.2.4]
E6C60_3779: ATP-dependent DNA helicase PcrA [K03657; EC 5.6.2.4]
E6C60_1757: exodeoxyribonuclease VII, large subunit [K03601; EC 3.1.11.6]
E6C60_1758: exodeoxyribonuclease VII, small subunit [K03602; EC 3.1.11.6]
E6C60_1296: single-stranded-DNA-specific exonuclease RecJ [K07462; EC 3.1.-.-]
E6C60_4187: single-stranded DNA-binding protein [K03111]
E6C60_2866: putative DNA polymerase III subunit alpha [K02337; EC 2.7.7.7]
E6C60_2468: DNA polymerase III, alpha subunit [K03763; EC 2.7.7.7]
E6C60_0002: DNA polymerase III, beta subunit [K02338; EC 2.7.7.7]
E6C60_0131: DNA polymerase III, subunits gamma and tau [K02343; EC 2.7.7.7]
E6C60_1432: DNA polymerase III, delta subunit [K02340; EC 2.7.7.7]
E6C60_0019: DNA polymerase III, delta prime subunit [K02341; EC 2.7.7.7]
E6C60_3778: DNA ligase (NAD+) [K01972; EC 6.5.1.2]

Name of this pathway: Mismatch repair - Paenibacillus algicola
KEGG pathway palo03430
Class: Genetic Information Processing > Replication and repair
